Organism: Petunia axillaris
Source: MapMan bin assignment (PLAZA 5.0)

Genes assigned to this bin (1):
- Peaxi162Scf00038g01032

MapMan bin: Coenzyme metabolism > iron-sulfur cluster assembly machinery > cytosolic CIA system > transfer phase > assembly factor (MMS19)
Identifier: 7.11.3.2.3
Parent bin: Coenzyme metabolism > iron-sulfur cluster assembly machinery > cytosolic CIA system > transfer phase
